Glyoxylate cycle in Maudiozyma barnettii

Class: Carbohydrate metabolism. Proteins placed by automatic annotation (unreviewed entries).

Sub-pathway: (S)-malate from isocitrate
Step 2 of 2: malate synthase (EC 2.3.3.9). Genes: KABA2_01S14938 (A0A8H2VC24), KABA2_05S00264 (A0A8H2VGE3)
  glyoxylate + acetyl-CoA + H2O = (S)-malate + CoA + H(+) [RHEA:18181]
